Solute transport > channels > MCU calcium uniporter complex > accessory regulatory component MCUR
Arabidopsis thaliana, MapMan bin assignment (MapMan store resource 532)

Identifier: 24.3.15.3
Parent bin: Solute transport > channels > MCU calcium uniporter complex

Genes assigned to this bin (2):
- AT2G16460 (coiled-coil 90B-like protein (DUF1640))
- AT3G51090 (coiled-coil 90B-like protein (DUF1640))
